Organism: Allobacillus salarius. Proteins placed by automatic annotation (unreviewed entries).

Member: glycine hydroxymethyltransferase (EC 2.1.2.1). Genes: glyA (FPQ13_09065, A0A556PGG0)
  (6R)-5,10-methylene-5,6,7,8-tetrahydrofolate + glycine + H2O = (6S)-5,6,7,8-tetrahydrofolate + L-serine [RHEA:15481]
Member: methylenetetrahydrofolate dehydrogenase (NADP(+)) (EC 1.5.1.5); methenyltetrahydrofolate cyclohydrolase (EC 3.5.4.9). Genes: folD (FPQ13_00905, A0A556PTF3)
  (6R)-5,10-methylene-5,6,7,8-tetrahydrofolate + NADP(+) = (6R)-5,10-methenyltetrahydrofolate + NADPH [RHEA:22812]
  (6R)-5,10-methenyltetrahydrofolate + H2O = (6R)-10-formyltetrahydrofolate + H(+) [RHEA:23700]

Pathway: tetrahydrofolate interconversion (one-carbon metabolism) in Allobacillus salarius.
